L-cysteine biosynthesis in Peptostreptococcus stomatis DSM 17678

Class: Amino-acid biosynthesis. Proteins placed by automatic annotation (unreviewed entries).

Sub-pathway: L-cysteine from L-serine
Step 1 of 2: serine O-acetyltransferase (EC 2.3.1.30). Genes: cysE (HMPREF0634_0754, E0E103)
  L-serine + acetyl-CoA = O-acetyl-L-serine + CoA [RHEA:24560]
Step 2 of 2: cysteine synthase (EC 2.5.1.47). Genes: cysK (HMPREF0634_0755, E0E104)
  O-acetyl-L-serine + hydrogen sulfide = L-cysteine + acetate [RHEA:14829]
